Protein homeostasis > ubiquitin-proteasome system > ubiquitin-fold protein conjugation > Cullin-based ubiquitylation complexes > CUL3-BTB E3 ubiquitin ligase complexes > scaffold component CUL3
Allium sativum, MapMan bin assignment (PLAZA 5.0)

Identifier: 19.2.2.8.2.1
Parent bin: Protein homeostasis > ubiquitin-proteasome system > ubiquitin-fold protein conjugation > Cullin-based ubiquitylation complexes > CUL3-BTB E3 ubiquitin ligase complexes

Genes assigned to this bin (2):
- Asa3G03219
- Asa8G02447
